# Protein homeostasis > protein quality control > ER Quality Control (ERQC) machinery

Organism: Brassica oleracea
Source: MapMan bin assignment (PLAZA 5.0)

Protein homeostasis > protein quality control > ER Quality Control (ERQC) machinery > calnexin/calreticulin chaperone system (14):
- BolC1t03486H
- BolC2t10449H
- BolC2t12222H
- BolC3t18791H
- BolC3t19886H
- BolC5t29481H
- BolC5t31335H
- BolC5t31594H
- BolC6t39589H
- BolC8t48830H
- BolC8t48893H
- BolC8t52530H
- BolC9t53746H
- BolC9t55324H

Protein homeostasis > protein quality control > ER Quality Control (ERQC) machinery > BiP chaperone system (15):
- BolC1t02543H
- BolC1t03855H
- BolC4t24318H
- BolC4t24588H
- BolC4t25148H
- BolC4t27050H
- BolC5t29719H
- BolC5t34544H
- BolC6t36006H
- BolC6t37999H
- BolC7t45338H
- BolC8t50344H
- BolC8t51314H
- BolC8t51458H
- BolC9t60094H

Identifier: 19.1.1
Parent bin: Protein homeostasis > protein quality control
Child terms with annotated genes: Protein homeostasis > protein quality control > ER Quality Control (ERQC) machinery > calnexin/calreticulin chaperone system (14); Protein homeostasis > protein quality control > ER Quality Control (ERQC) machinery > BiP chaperone system (15)
